Glycine cleavage in Buchnera aphidicola APS Acyrthosiphon pisum

Genome GCF_000009605.1 (Gammaproteobacteria); 1 of 5 orthologous groups present.

- Lpd, Dihydrolipoyl dehydrogenase (COG1249; EC 1.8.1.4): BU_RS01110 (WP_009874164.1, 473 aa)
  N(6)-[(R)-dihydrolipoyl]-L-lysyl-[protein] + NAD(+) = N(6)-[(R)-lipoyl]-L-lysyl-[protein] + NADH + H(+)
Not found in this genome: GcvP1 (COG0403), GcvP2 (COG1003), GcvT (COG0404), GcvH (COG0509)
